Pathway: Amino sugar and nucleotide sugar metabolism - Chitinophaga pinensis
KEGG pathway cpi00520
Organism: Chitinophaga pinensis (Prokaryotes > Bacteria > Bacteroidota > Chitinophaga)
Derived from the reference map by orthology, which does not show that the pathway is active here.
Class: Metabolism > Glycan biosynthesis and metabolism

GDP-Man biosynthesis, Fru-6P => GDP-Man (module M01000, complete in this genome):
1) D-Fructose 6-phosphate <=> D-Mannose 6-phosphate. D-Mannose 6-phosphate <=> D-Fructose 6-phosphate (R00772, EC 5.3.1.8). Catalysed by mannose-6-phosphate isomerase: Cpin_4035.
2) D-Mannose 6-phosphate <=> D-Mannose 1-phosphate (R01818, EC 5.4.2.8). Catalysed by phosphomannomutase: Cpin_1847.
3) D-Mannose 1-phosphate <=> GDP-mannose. GTP + D-Mannose 1-phosphate <=> Diphosphate + GDP-mannose (R00885, EC 2.7.7.13). Catalysed by mannose-1-phosphate guanylyltransferase: Cpin_0777, Cpin_2361.

UDP-Gal biosynthesis, Gal => UDP-Gal (module M00554, complete in this genome):
1) alpha-D-Galactose => alpha-D-Galactose 1-phosphate. ATP + alpha-D-Galactose <=> ADP + alpha-D-Galactose 1-phosphate (R01092, EC 2.7.1.6). Catalysed by galactokinase: Cpin_1466.
2) alpha-D-Galactose 1-phosphate <=> UDP-alpha-D-galactose. UDP-glucose + alpha-D-Galactose 1-phosphate <=> D-Glucose 1-phosphate + UDP-alpha-D-galactose (R00955, EC 2.7.7.12). Catalysed by UDPglucose--hexose-1-phosphate uridylyltransferase: Cpin_1467.

UDP-GlcA/GalA biosynthesis, UDP-Glc => UDP-GlcA => UDP-GalA (module M00999, complete in this genome):
1) UDP-glucose => UDP-glucuronate. UDP-glucose + H2O + 2 NAD+ <=> UDP-glucuronate + 2 NADH + 2 H+ (R00286, EC 1.1.1.22). Catalysed by UDPglucose 6-dehydrogenase: Cpin_1513, Cpin_2363.
2) UDP-glucuronate <=> UDP-D-galacturonate (R01385, EC 5.1.3.6). Catalysed by UDP-glucuronate 4-epimerase: Cpin_1080.

UDP-Galf biosynthesis, UDP-Glc => UDP-Galf (module M01004, complete in this genome):
1) UDP-glucose <=> UDP-alpha-D-galactose (R00291, EC 5.1.3.2). Catalysed by UDP-glucose 4-epimerase: Cpin_0182.
2) UDP-alpha-D-galactose <=> UDP-alpha-D-galactofuranose (R00505, EC 5.4.99.9). Catalysed by UDP-galactopyranose mutase: Cpin_1076.

UDP-MurNAc biosynthesis, Fru-6P => UDP-MurNAc (module M00995, partly present):
1) D-Fructose 6-phosphate => D-Glucosamine 6-phosphate. L-Glutamine + D-Fructose 6-phosphate <=> L-Glutamate + D-Glucosamine 6-phosphate (R00768, EC 2.6.1.16). Catalysed by glutamine---fructose-6-phosphate transaminase (isomerizing): Cpin_2000.
2) D-Glucosamine 6-phosphate <=> alpha-D-Glucosamine 1-phosphate. Reaction R02060. No gene is listed for this step.
3) alpha-D-Glucosamine 1-phosphate => N-Acetyl-alpha-D-glucosamine 1-phosphate. Reaction R05332. No gene is listed for this step.
4) N-Acetyl-alpha-D-glucosamine 1-phosphate => UDP-N-acetyl-alpha-D-glucosamine. Reaction R00416. No gene is listed for this step.
5) UDP-N-acetyl-alpha-D-glucosamine => UDP-N-acetyl-3-(1-carboxyvinyl)-D-glucosamine. Phosphoenolpyruvate + UDP-N-acetyl-alpha-D-glucosamine <=> UDP-N-acetyl-3-(1-carboxyvinyl)-D-glucosamine + Orthophosphate (R00660, EC 2.5.1.7). Catalysed by UDP-N-acetylglucosamine 1-carboxyvinyltransferase: Cpin_1015.
6) UDP-N-acetyl-3-(1-carboxyvinyl)-D-glucosamine => UDP-N-acetylmuramate. UDP-N-acetylmuramate + NAD+ <=> UDP-N-acetyl-3-(1-carboxyvinyl)-D-glucosamine + NADH + H+ (R03191, EC 1.3.1.98). Catalysed by UDP-N-acetylmuramate dehydrogenase: Cpin_6574. Alternatively: UDP-N-acetylmuramate + NADP+ <=> UDP-N-acetyl-3-(1-carboxyvinyl)-D-glucosamine + NADPH + H+ (R03192, EC 1.3.1.98). Catalysed by UDP-N-acetylmuramate dehydrogenase: Cpin_6574.

UDP-Glc biosynthesis, Glc => UDP-Glc (module M00549, partly present):
1) alpha-D-Glucose => alpha-D-Glucose 6-phosphate. ATP + alpha-D-Glucose <=> ADP + alpha-D-Glucose 6-phosphate (R01786, EC 2.7.1.2). Catalysed by glucokinase: Cpin_6562. Alternatively: Polyphosphate + alpha-D-Glucose <=> Polyphosphate + alpha-D-Glucose 6-phosphate (R02189, EC 2.7.1.63). Catalysed by polyphosphate glucokinase: Cpin_4521.
2) alpha-D-Glucose 6-phosphate <=> D-Glucose 1-phosphate. D-Glucose 1-phosphate <=> alpha-D-Glucose 6-phosphate (R00959, EC 5.4.2.2). Catalysed by phosphoglucomutase: Cpin_5884.
3) D-Glucose 1-phosphate <=> UDP-glucose. Reaction R00289. No gene is listed for this step.

Further reactions:
1,6-Anhydro-N-acetyl-beta-muramate => N-Acetylmuramic acid 6-phosphate. ATP + 1,6-Anhydro-N-acetyl-beta-muramate + H2O <=> ADP + N-Acetylmuramic acid 6-phosphate (R12755, EC 2.7.1.170). Catalysed by anhydro-N-acetylmuramic acid kinase: Cpin_1197, Cpin_6810.
D-Glucosamine 6-phosphate => D-Fructose 6-phosphate. D-Glucosamine 6-phosphate + H2O <=> D-Fructose 6-phosphate + Ammonia (R00765, EC 3.5.99.6). Catalysed by glucosamine-6-phosphate deaminase: Cpin_6570.
UDP-N-acetyl-alpha-D-glucosamine <=> UDP-N-acetyl-D-mannosamine (R00420, EC 5.1.3.14). Catalysed by UDP-N-acetylglucosamine 2-epimerase (non-hydrolysing): Cpin_1086, Cpin_4706.
Chitin => N-Acetyl-D-glucosamine. Chitin + H2O <=> N-Acetyl-D-glucosamine + Chitin (R01206, EC 3.2.1.14). Catalysed by chitinase: Cpin_2186.
N-Acetyl-D-glucosamine 6-phosphate => D-Glucosamine 6-phosphate. N-Acetyl-D-glucosamine 6-phosphate + H2O <=> D-Glucosamine 6-phosphate + Acetate (R02059, EC 3.5.1.25). Catalysed by N-acetylglucosamine-6-phosphate deacetylase: Cpin_1025.
Chitin => Chitobiose. Chitin + H2O <=> Chitobiose + Chitin (R02334, EC 3.2.1.14). Catalysed by chitinase: Cpin_2186.
Chitobiose => N-Acetyl-D-glucosamine. Chitobiose + H2O <=> 2 N-Acetyl-D-glucosamine (R00022, EC 3.2.1.52). Catalysed by beta-N-acetylhexosaminidase: Cpin_0839; hexosaminidase: Cpin_1487, Cpin_1798, Cpin_1915, Cpin_4994, Cpin_5260.
N-Acetylmuramic acid 6-phosphate <=> N-Acetyl-D-glucosamine 6-phosphate. (R)-Lactate + N-Acetyl-D-glucosamine 6-phosphate <=> N-Acetylmuramic acid 6-phosphate + H2O (R08555, EC 4.2.1.126). Catalysed by N-acetylmuramic acid 6-phosphate etherase: Cpin_6538, Cpin_6811.
alpha-D-Glucose 6-phosphate <=> beta-D-Fructose 6-phosphate (R02740, EC 5.3.1.9). Catalysed by glucose-6-phosphate isomerase: Cpin_5494.
alpha-D-Glucose 6-phosphate <=> D-Fructose 6-phosphate (R13199, EC 5.3.1.9). Catalysed by glucose-6-phosphate isomerase: Cpin_5494.
D-Glucose 1-phosphate <=> ADP-glucose. ATP + D-Glucose 1-phosphate <=> Diphosphate + ADP-glucose (R00948, EC 2.7.7.27). Catalysed by glucose-1-phosphate adenylyltransferase: Cpin_4722.
D-Glucose 1-phosphate => dTDP-glucose. dTTP + D-Glucose 1-phosphate <=> Diphosphate + dTDP-glucose (R02328, EC 2.7.7.24). Catalysed by glucose-1-phosphate thymidylyltransferase: Cpin_0181, Cpin_7294.
1,4-beta-D-Xylan => D-Xylose. D-Xylose + 1,4-beta-D-Xylan <=> 1,4-beta-D-Xylan + H2O (R01433, EC 3.2.1.37). Catalysed by xylan 1,4-beta-xylosidase: Cpin_1751, Cpin_5150, Cpin_6022, Cpin_7193.
UDP-L-arabinose <=> UDP-L-arabinofuranose (R09009, EC 5.4.99.9). Catalysed by UDP-galactopyranose mutase: Cpin_1076.
Arabinan => L-Arabinose. Arabinan + H2O <=> Arabinan + L-Arabinose (R01762, EC 3.2.1.55). Catalysed by alpha-L-arabinofuranosidase: Cpin_2249, Cpin_4945, Cpin_5217.
D-Fructose => D-Fructose 6-phosphate. ATP + D-Fructose <=> ADP + D-Fructose 6-phosphate (R00760, EC 2.7.1.4). Catalysed by fructokinase: Cpin_0562.

Modules complete in this genome:
UDP-Gal biosynthesis, Gal => UDP-Gal (M00554)
UDP-GlcA/GalA biosynthesis, UDP-Glc => UDP-GlcA => UDP-GalA (M00999)
UDP-Galf biosynthesis, UDP-Glc => UDP-Galf (M01004)
GDP-Man biosynthesis, Fru-6P => GDP-Man (M01000)
